# RNA biosynthesis > transcriptional regulation > AP2/ERF  transcription factor superfamily > transcription factor (ERF)

Organism: Avicennia marina
Source: MapMan bin assignment (PLAZA 5.0)

Genes assigned to this bin (74):
- MSTRG.18319
- MSTRG.4128
- MSTRG.8850
- MSTRG.4539
- MSTRG.8406
- MSTRG.4692
- MSTRG.3886
- MSTRG.21648
- MSTRG.16745
- MSTRG.8405
- MSTRG.27223
- MSTRG.141
- MSTRG.27587
- MSTRG.7670
- MSTRG.63
- MSTRG.9538
- MSTRG.22524
- MSTRG.18135
- MSTRG.22846
- MSTRG.22734
- MSTRG.6954
- MSTRG.8053
- MSTRG.27725
- MSTRG.10120
- MSTRG.27221
- MSTRG.26003
- MSTRG.21649
- MSTRG.13204
- MSTRG.11938
- MSTRG.12994
- MSTRG.833
- MSTRG.21258
- MSTRG.9899
- MSTRG.142
- MSTRG.454
- MSTRG.13871
- MSTRG.1824
- MSTRG.18536
- MSTRG.12134
- MSTRG.11171
- MSTRG.4711
- MSTRG.8492
- MSTRG.13528
- MSTRG.15858
- MSTRG.8681
- MSTRG.7351
- MSTRG.9411
- MSTRG.20793
- MSTRG.10920
- MSTRG.14459
- MSTRG.27222
- MSTRG.10919
- MSTRG.8848
- MSTRG.2238
- MSTRG.2237
- MSTRG.11621
- MSTRG.20155
- MSTRG.9898
- MSTRG.23294
- MSTRG.15859
- MSTRG.24687
- MSTRG.15135
- MSTRG.13529
- MSTRG.22363
- MSTRG.3692
- MSTRG.143
- MSTRG.1098
- MSTRG.4130
- MSTRG.10918
- MSTRG.11133
- MSTRG.10678
- MSTRG.12537
- MSTRG.2517
- MSTRG.8849

Identifier: 15.5.7.1
Parent bin: RNA biosynthesis > transcriptional regulation > AP2/ERF  transcription factor superfamily
